Lysine degradation - Rana temporaria (common frog)
KEGG pathway rtem00310
Organism: Rana temporaria (common frog) (Eukaryotes > Animals > Amphibians > Anura)
Genes are placed on KEGG's reference pathway by orthology. The organism may not use every step.
Class: Metabolism > Amino acid metabolism

## Lysine degradation, lysine => saccharopine => acetoacetyl-CoA (module M00032, complete in this genome)
(1) L-Lysine => N6-(L-1,3-Dicarboxypropyl)-L-lysine. N6-(L-1,3-Dicarboxypropyl)-L-lysine + NADP+ + H2O <=> L-Lysine + 2-Oxoglutarate + NADPH + H+ (R00716, EC 1.5.1.8). Catalysed by alpha-aminoadipic semialdehyde synthase: AASS (120931849).
(2) N6-(L-1,3-Dicarboxypropyl)-L-lysine <=> L-2-Aminoadipate 6-semialdehyde. N6-(L-1,3-Dicarboxypropyl)-L-lysine + NAD+ + H2O <=> L-Glutamate + L-2-Aminoadipate 6-semialdehyde + NADH + H+ (R02313, EC 1.5.1.9). Catalysed by alpha-aminoadipic semialdehyde synthase: AASS.
(3) L-2-Aminoadipate 6-semialdehyde => L-2-Aminoadipate. L-2-Aminoadipate 6-semialdehyde + NAD+ + H2O <=> L-2-Aminoadipate + NADH + H+ (R03102, EC 1.2.1.31). Catalysed by aldehyde dehydrogenase family 7 member A1: ALDH7A1 (120932308). Alternatively: L-2-Aminoadipate 6-semialdehyde + NADP+ + H2O <=> L-2-Aminoadipate + NADPH + H+ (R03103, EC 1.2.1.31). Catalysed by aldehyde dehydrogenase family 7 member A1: ALDH7A1.
(4) L-2-Aminoadipate <=> 2-Oxoadipate. L-2-Aminoadipate + 2-Oxoglutarate <=> 2-Oxoadipate + L-Glutamate (R01939, EC 2.6.1.39). Catalysed by kynurenine/2-aminoadipate aminotransferase: AADAT (120920882).
(5) 2-Oxoadipate + Enzyme N6-(lipoyl)lysine => [Dihydrolipoyllysine-residue succinyltransferase] S-glutaryldihydrolipoyllysine. 2-Oxoadipate + Enzyme N6-(lipoyl)lysine <=> [Dihydrolipoyllysine-residue succinyltransferase] S-glutaryldihydrolipoyllysine + CO2 (R01940, EC 1.2.4.-). Catalysed by 2-oxoadipate dehydrogenase E1 component: DHTKD1 (120931700). Alternatively: 2-Oxoadipate + Thiamin diphosphate <=> 4-Carboxy-1-hydroxybutyryl-ThPP + CO2 (R13166, EC 1.2.4.-). Catalysed by 2-oxoadipate dehydrogenase E1 component: DHTKD1. Then: 4-Carboxy-1-hydroxybutyryl-ThPP + Enzyme N6-(lipoyl)lysine <=> [Dihydrolipoyllysine-residue succinyltransferase] S-glutaryldihydrolipoyllysine + Thiamin diphosphate (R13167, EC 1.2.4.-). Catalysed by 2-oxoadipate dehydrogenase E1 component: DHTKD1.
(6) [Dihydrolipoyllysine-residue succinyltransferase] S-glutaryldihydrolipoyllysine => Glutaryl-CoA. Glutaryl-CoA + Enzyme N6-(dihydrolipoyl)lysine <=> CoA + [Dihydrolipoyllysine-residue succinyltransferase] S-glutaryldihydrolipoyllysine (R02571, EC 2.3.1.61). Catalysed by 2-oxoglutarate dehydrogenase E2 component (dihydrolipoamide succinyltransferase): DLST (120921005).
- Alternative to steps 5-6: 2-Oxoadipate => Glutaryl-CoA. 2-Oxoadipate + CoA + NAD+ <=> Glutaryl-CoA + CO2 + NADH + H+ (R01933, EC 1.2.1.-). Catalysed by dihydrolipoyl dehydrogenase: DLD (120931784); 2-oxoglutarate dehydrogenase E2 component (dihydrolipoamide succinyltransferase): DLST; 2-oxoadipate dehydrogenase E1 component: DHTKD1.
(7) New starting compound: Enzyme N6-(dihydrolipoyl)lysine => Enzyme N6-(lipoyl)lysine. Enzyme N6-(dihydrolipoyl)lysine + NAD+ <=> Enzyme N6-(lipoyl)lysine + NADH + H+ (R07618, EC 1.8.1.4). Catalysed by dihydrolipoyl dehydrogenase: DLD.
(8) From the product of step 6: Glutaryl-CoA => Crotonoyl-CoA. Glutaryl-CoA + Electron-transferring flavoprotein <=> Crotonoyl-CoA + Reduced electron-transferring flavoprotein + CO2 (R02488, EC 1.3.8.6). Catalysed by glutaryl-CoA dehydrogenase: GCDH (120933329).
(9) Crotonoyl-CoA => (S)-3-Hydroxybutanoyl-CoA. (S)-3-Hydroxybutanoyl-CoA <=> Crotonoyl-CoA + H2O (R03026, EC 4.2.1.17). Catalysed by enoyl-CoA hydratase: ECHS1 (120909108); enoyl-CoA hydratase / 3-hydroxyacyl-CoA dehydrogenase / 3,2-trans-enoyl-CoA isomerase: EHHADH (120943840); enoyl-CoA hydratase / long-chain 3-hydroxyacyl-CoA dehydrogenase: HADHA (120936094).
(10) (S)-3-Hydroxybutanoyl-CoA <=> Acetoacetyl-CoA. (S)-3-Hydroxybutanoyl-CoA + NAD+ <=> Acetoacetyl-CoA + NADH + H+ (R01975, EC 1.1.1.35). Catalysed by 3-hydroxyacyl-CoA dehydrogenase: HADH (120917966); enoyl-CoA hydratase / 3-hydroxyacyl-CoA dehydrogenase / 3,2-trans-enoyl-CoA isomerase: EHHADH.

## Further reactions
- Acetoacetyl-CoA => Acetyl-CoA. 2 Acetyl-CoA <=> CoA + Acetoacetyl-CoA (R00238, EC 2.3.1.9). Catalysed by acetyl-CoA C-acetyltransferase: ACAT1 (120929267), ACAT2 (120937575).
- L-Pipecolate => (S)-2,3,4,5-Tetrahydropyridine-2-carboxylate. L-Pipecolate + Oxygen <=> (S)-2,3,4,5-Tetrahydropyridine-2-carboxylate + Hydrogen peroxide (R02204, EC 1.5.3.7). Catalysed by sarcosine oxidase / L-pipecolate oxidase: PIPOX (120927705).
- Protein lysine => Procollagen 5-hydroxy-L-lysine. Protein lysine + 2-Oxoglutarate + Oxygen <=> Procollagen 5-hydroxy-L-lysine + Succinate + CO2 (R03376, EC 1.14.11.4). Catalysed by procollagen-lysine,2-oxoglutarate 5-dioxygenase 1: PLOD1 (120915522); procollagen-lysine,2-oxoglutarate 5-dioxygenase 2: PLOD2 (120936622); lysyl hydroxylase/galactosyltransferase/glucosyltransferase: PLOD3 (120933651).
- Procollagen 5-hydroxy-L-lysine => 5-(D-Galactosyloxy)-L-lysine-procollagen. UDP-alpha-D-galactose + Procollagen 5-hydroxy-L-lysine <=> UDP + 5-(D-Galactosyloxy)-L-lysine-procollagen (R03380, EC 2.4.1.50). Catalysed by collagen beta-1,O-galactosyltransferase: CERCAM (120914205), COLGALT1 (120933247), COLGALT2 (120945548); lysyl hydroxylase/galactosyltransferase/glucosyltransferase: PLOD3.
- L-Hydroxylysine => 5-Phosphooxy-L-lysine. GTP + L-Hydroxylysine <=> GDP + 5-Phosphooxy-L-lysine (R03378, EC 2.7.1.81). Catalysed by hydroxylysine kinase: HYKK (120931442).
- Protein lysine => Protein N6-methyl-L-lysine. Protein lysine + S-Adenosyl-L-methionine <=> Protein N6-methyl-L-lysine + S-Adenosyl-L-homocysteine (R03875, EC 2.1.1.354, 2.1.1.355, 2.1.1.356, 2.1.1.357, 2.1.1.359, 2.1.1.360, 2.1.1.361, 2.1.1.364, 2.1.1.367, 2.1.1.370, 2.1.1.371, 2.1.1.60). Catalysed by [histone H3]-lysine9 N-methyltransferase (ecotropic virus integration site 1 protein): MECOM (120936732); [histone H3]-lysine4 N-trimethyltransferase ASH1L: ASH1L (120920770); [histone H3]-lysine4 N-trimethyltransferase MLL1: KMT2A (120915166); [histone H3]-lysine4 N-trimethyltransferase MLL2: KMT2D (120929576); [histone H3]-lysine4 N-trimethyltransferase MLL3: KMT2C (120940104); [histone H3]-lysine4 N-trimethyltransferase MLL5: KMT2E (120931759); [histone H3]-lysine9 N-trimethyltransferase SUV39H: SUV39H1 (120914074), SUV39H2 (120931719); [histone H3]-lysine9 N-trimethyltransferase EHMT: EHMT2 (120913250), EHMT1 (120913883); [histone H3]-lysine4 N-trimethyltransferase SETD1: SETD1B (120933662), SETD1A (120943008); [histone H3]-lysine36 N-trimethyltransferase: SETD2 (120941687); [histone H3]-lysine36 N-dimethyltransferase NSD2: NSD2 (120924367); [histone H3]-lysine4 N-dimethyltransferase / [histone H3]-lysine27 N-dimethyltransferase: NSD3 (120933173); [histone H3]-lysine4/36 N-trimethyltransferase SMYD: SMYD1 (120924473), SMYD3 (120937659), SMYD2 (120937906); [histone H3]-lysine79 N-trimethyltransferase: DOT1L (120913393); [histone H4]-lysine20 N-methyltransferase SETD8: KMT5A (120934096); [histone H3]-lysine27 N-trimethyltransferase EZH2: EZH2 (120940356); [histone H3]-lysine4 N-methyltransferase: SETD7 (120919160); [histone H3]-lysine9 N-trimethyltransferase PRDM2: PRDM2 (120915774); [histone H3]-lysine36 N-dimethyltransferase SETMAR: 120944902; [histone H3]-lysine4 N-trimethyltransferase MLL4: KMT2B (120916238); [histone H3]-lysine36 N-dimethyltransferase NSD1: NSD1 (120932198); [histone H3]-lysine27 N-trimethyltransferase EZH1: EZH1 (120918306); [histone H3]-lysine9 N-trimethyltransferase SETDB2: 120929097; calmodulin-lysine N-methyltransferase: CAMKMT (120937967); [histone H4]-lysine20 N-methyltransferase PRDM6: PRDM6 (120932151); [histone H3]-lysine4 N-trimethyltransferase PRDM7/9: 120909464, 120910105, 120910491; [histone H3]-lysine9 N-methyltransferase: PRDM16 (120915717).
- Protein N6-methyl-L-lysine => Protein N6,N6-dimethyl-L-lysine. S-Adenosyl-L-methionine + Protein N6-methyl-L-lysine <=> S-Adenosyl-L-homocysteine + Protein N6,N6-dimethyl-L-lysine (R04866, EC 2.1.1.354, 2.1.1.355, 2.1.1.356, 2.1.1.357, 2.1.1.359, 2.1.1.360, 2.1.1.362, 2.1.1.370, 2.1.1.371, 2.1.1.60). Catalysed by [histone H3]-lysine4 N-trimethyltransferase ASH1L: ASH1L; [histone H3]-lysine4 N-trimethyltransferase MLL1: KMT2A; [histone H3]-lysine4 N-trimethyltransferase MLL2: KMT2D; [histone H3]-lysine4 N-trimethyltransferase MLL3: KMT2C; [histone H3]-lysine4 N-trimethyltransferase MLL5: KMT2E; [histone H3]-lysine9 N-trimethyltransferase SUV39H: SUV39H1, SUV39H2; [histone H3]-lysine9 N-trimethyltransferase EHMT: EHMT2, EHMT1; [histone H3]-lysine4 N-trimethyltransferase SETD1: SETD1B, SETD1A; [histone H3]-lysine36 N-trimethyltransferase: SETD2; [histone H3]-lysine36 N-dimethyltransferase NSD2: NSD2; [histone H3]-lysine4 N-dimethyltransferase / [histone H3]-lysine27 N-dimethyltransferase: NSD3; [histone H3]-lysine4/36 N-trimethyltransferase SMYD: SMYD1, SMYD3, SMYD2; [histone H3]-lysine79 N-trimethyltransferase: DOT1L; [histone H4]-N-methyl-L-lysine20 N-methyltransferase: 120915318, KMT5B (120917547); [histone H3]-lysine27 N-trimethyltransferase EZH2: EZH2; [histone H3]-lysine9 N-trimethyltransferase PRDM2: PRDM2; [histone H3]-lysine36 N-dimethyltransferase SETMAR: 120944902; [histone H3]-lysine4 N-trimethyltransferase MLL4: KMT2B; [histone H3]-lysine36 N-dimethyltransferase NSD1: NSD1; [histone H3]-lysine27 N-trimethyltransferase EZH1: EZH1; [histone H3]-lysine9 N-trimethyltransferase SETDB2: 120929097; calmodulin-lysine N-methyltransferase: CAMKMT; [histone H3]-lysine4 N-trimethyltransferase PRDM7/9: 120909464, 120910105, 120910491.
- Protein N6,N6-dimethyl-L-lysine => Protein N6,N6,N6-trimethyl-L-lysine. S-Adenosyl-L-methionine + Protein N6,N6-dimethyl-L-lysine <=> S-Adenosyl-L-homocysteine + Protein N6,N6,N6-trimethyl-L-lysine (R04867, EC 2.1.1.354, 2.1.1.355, 2.1.1.356, 2.1.1.359, 2.1.1.360, 2.1.1.366, 2.1.1.60). Catalysed by [histone H3]-lysine4 N-trimethyltransferase ASH1L: ASH1L; [histone H3]-lysine4 N-trimethyltransferase MLL1: KMT2A; [histone H3]-lysine4 N-trimethyltransferase MLL2: KMT2D; [histone H3]-lysine4 N-trimethyltransferase MLL3: KMT2C; [histone H3]-lysine4 N-trimethyltransferase MLL5: KMT2E; [histone H3]-lysine9 N-trimethyltransferase SUV39H: SUV39H1, SUV39H2; [histone H3]-lysine9 N-trimethyltransferase EHMT: EHMT2, EHMT1; [histone H3]-N6,N6-dimethyl-lysine9 N-methyltransferase: SETDB1 (120920703); [histone H3]-lysine4 N-trimethyltransferase SETD1: SETD1B, SETD1A; [histone H3]-lysine36 N-trimethyltransferase: SETD2; [histone H3]-lysine36 N-dimethyltransferase NSD2: NSD2; [histone H3]-lysine4 N-dimethyltransferase / [histone H3]-lysine27 N-dimethyltransferase: NSD3; [histone H3]-lysine4/36 N-trimethyltransferase SMYD: SMYD1, SMYD3, SMYD2; [histone H3]-lysine79 N-trimethyltransferase: DOT1L; [histone H3]-lysine27 N-trimethyltransferase EZH2: EZH2; [histone H3]-lysine9 N-trimethyltransferase PRDM2: PRDM2; [histone H3]-lysine4 N-trimethyltransferase MLL4: KMT2B; [histone H3]-lysine36 N-dimethyltransferase NSD1: NSD1; [histone H3]-lysine27 N-trimethyltransferase EZH1: EZH1; [histone H3]-lysine9 N-trimethyltransferase SETDB2: 120929097; calmodulin-lysine N-methyltransferase: CAMKMT; [histone H3]-lysine4 N-trimethyltransferase PRDM7/9: 120909464, 120910105, 120910491.
- N6,N6,N6-Trimethyl-L-lysine => (3S)-3-Hydroxy-N6,N6,N6-trimethyl-L-lysine. N6,N6,N6-Trimethyl-L-lysine + 2-Oxoglutarate + Oxygen <=> (3S)-3-Hydroxy-N6,N6,N6-trimethyl-L-lysine + Succinate + CO2 (R03451, EC 1.14.11.8). Catalysed by trimethyllysine dioxygenase: 120913582, 120924999.
- 4-Trimethylammoniobutanal => 4-Trimethylammoniobutanoate. 4-Trimethylammoniobutanal + NAD+ + H2O <=> 4-Trimethylammoniobutanoate + NADH + H+ (R03283, EC 1.2.1.3, 1.2.1.47). Catalysed by aldehyde dehydrogenase (NAD+): ALDH16A1 (120916579), ALDH3A2 (120926739), ALDH2 (120933332), ALDH1B1 (120946206); aldehyde dehydrogenase family 9 member A1: ALDH9A1 (120945531); aldehyde dehydrogenase family 7 member A1: ALDH7A1.
- 4-Trimethylammoniobutanoate => Carnitine. 4-Trimethylammoniobutanoate + 2-Oxoglutarate + Oxygen <=> Carnitine + Succinate + CO2 (R02397, EC 1.14.11.1). Catalysed by gamma-butyrobetaine dioxygenase: BBOX1 (120917218).

## Modules complete in this genome
- Lysine degradation, lysine => saccharopine => acetoacetyl-CoA (M00032)
